One subsystem of Mitsuaria_sp__H24L5A_SEED_model (LuisSoares/MMinte), a genome-scale metabolic model of Mitsuaria sp. H24L5A: 4 reactions and 4 genes.
The model file names no subsystems; reactions are grouped by the subsystem or pathway that their identifiers have in BiGG, VMH, KEGG or MetaCyc, so a group may be only a fragment of its pathway.

- ATP + D-Ribulose5-phosphate ⇌ ADP + H+ + D-Ribulose 1,5-bisphosphate in the cytosol_0. ATP:D-ribulose-5-phosphate 1-phosphotransferase (EC 2.7.1.19), encoded by fig|557855.3.peg.630.
- Sedoheptulose 1,7-bisphosphate ⇌ Glycerone-phosphate + D-Erythrose4-phosphate in the cytosol_0. Sedoheptulose 1,7-bisphosphate D-glyceraldehyde-3-phosphate-lyase (EC 4.1.2.-, 4.1.2.13), encoded by fig|557855.3.peg.4421.
- D-fructose-6-phosphate + Glyceraldehyde3-phosphate ⇌ D-Xylulose5-phosphate + D-Erythrose4-phosphate in the cytosol_0. D Fructose 6 phosphate D glyceraldehyde 3 phosphate glycolaldehyde transferase (EC 2.2.1.1), encoded by fig|557855.3.peg.11.
- H2O + Sedoheptulose 1,7-bisphosphate → Phosphate + Sedoheptulose7-phosphate in the cytosol_0. Sedoheptulose 1,7-bisphosphate 1-phosphohydrolase (EC 3.1.3.11, 3.1.3.37), encoded by fig|557855.3.peg.808.

Genes: fig|557855.3.peg.630, fig|557855.3.peg.4421, fig|557855.3.peg.808, fig|557855.3.peg.11

Subsystem: Carbon fixation in photosynthetic organisms